# Polyketide sugar unit biosynthesis - Acidianus sp. HS-5
KEGG pathway acih00523
Organism: Acidianus sp. HS-5 (Prokaryotes > Archaea > Thermoproteota > Acidianus)
The steps and any description are KEGG's general ones. This genome's genes are matched to them by orthology.
Class: Metabolism > Metabolism of terpenoids and polyketides

dTDP-L-Rha biosynthesis, Glc-1P => dTDP-L-Rha (module M00793, complete in this genome):
(1) D-Glucose 1-phosphate => dTDP-glucose. dTTP + D-Glucose 1-phosphate <=> Diphosphate + dTDP-glucose (R02328, EC 2.7.7.24). Catalysed by glucose-1-phosphate thymidylyltransferase: HS5_00140, HS5_02750; UDP-N-acetylglucosamine diphosphorylase / glucose-1-phosphate thymidylyltransferase / UDP-N-acetylgalactosamine diphosphorylase / glucosamine-1-phosphate N-acetyltransferase / galactosamine-1-phosphate N-acetyltransferase: HS5_21960.
(2) dTDP-glucose => dTDP-4-oxo-6-deoxy-D-glucose. dTDP-glucose <=> dTDP-4-oxo-6-deoxy-D-glucose + H2O (R06513, EC 4.2.1.46). Catalysed by dTDP-glucose 4,6-dehydratase: HS5_02740.
(3) dTDP-4-oxo-6-deoxy-D-glucose <=> dTDP-4-dehydro-beta-L-rhamnose (R06514, EC 5.1.3.13). Catalysed by dTDP-4-dehydrorhamnose 3,5-epimerase: HS5_02770.
(4) dTDP-4-dehydro-beta-L-rhamnose => dTDP-L-rhamnose. dTDP-L-rhamnose + NADP+ <=> dTDP-4-dehydro-beta-L-rhamnose + NADPH + H+ (R02777, EC 1.1.1.133). Catalysed by dTDP-4-dehydrorhamnose reductase: HS5_02760, HS5_13830.

Compounds on the reference map, across all species:
D-Glucose 1-phosphate; dTDP-4-dehydro-beta-L-rhamnose; dTDP-glucose; dTDP-6-deoxy-beta-L-talose; dTDP-L-rhamnose; dTDP-4-amino-4,6-dideoxy-D-glucose; dTDP-D-glucuronate; dTDP-3,4-dioxo-2,6-dideoxy-D-glucose; dTDP-D-fucose; dTDP-4-dimethylamino-4,6-dideoxy-5-C-methyl-D-allose; dTDP-4-oxo-5-C-methyl-L-rhamnose; dTDP-4-amino-4,6-dideoxy-5-C-methyl-D-allose; dTDP-4-oxo-6-deoxy-D-glucose; dTDP-3-oxo-6-deoxy-D-glucose; dTDP-3-oxo-4,6-dideoxy-D-glucose; dTDP-3-amino-3,4,6-trideoxy-D-glucose; dTDP-D-desosamine; dTDP-6-deoxy-D-allose; dTDP-3-methyl-4-oxo-2,6-dideoxy-L-allose; dTDP-L-mycarose; Maltol; dTDP-L-megosamine; dTDP-L-olivose; dTDP-L-oleandrose; dTDP-4-oxo-2,6-dideoxy-D-glucose; dTDP-3-amino-3,6-dideoxy-D-glucose; dTDP-4-oxo-6-deoxy-D-allose; dTDP-4-oxo-2,6-dideoxy-L-mannose; dTDP-4-oxo-2,6-dideoxy-D-allose; dTDP-D-mycaminose; dTDP-3-amino-2,3,6-trideoxy-4-keto-D-glucose; dTDP-5-dimethyl-L-lyxose; dTDP-3-oxo-2,6-dideoxy-D-glucose; dTDP-2,6-dideoxy-D-kanosamine; dTDP-D-angolosamine; dTDP-4-oxo-2,3,6-trideoxy-D-glucose; dTDP-4-amino-2,3,4,6-tetradeoxy-D-glucose; dTDP-D-forosamine; dTDP-3-methyl-4-oxo-2,6-dideoxy-D-glucose; dTDP-3-amino-3,6-dideoxy-alpha-D-galactopyranose; dTDP-3-dimethylamino-3,6-dideoxy-alpha-D-galactopyranose; dTDP-3-dehydro-6-deoxy-alpha-D-galactopyranose; dTDP-3-acetamido-3,6-dideoxy-alpha-D-galactopyranose; dTDP-alpha-D-fucofuranose; dTDP-3-O-methyl-4-oxo-2,6-dideoxy-L-mannose; dTDP-3-N,N-dimethylamino-2,3,6-trideoxy-4-keto-D-glucose; dTDP-3-N,N-dimethylamino-4-oxo-2,3,6-trideoxy-L-allose; dTDP-4-hydroxyamino-4,6-dideoxy-alpha-D-glucose; dTDP-4-deoxy-4-thio-alpha-D-digitoxose; dTDP-3-O-methyl-beta-L-rhamnose; dTDP-4-oxo-alpha-D-xylose; dTDP-4-oxo-2-deoxy-alpha-D-pentos-2-ene; dTDP-4-oxo-2-deoxy-beta-L-xylose; dTDP-4-amino-2,4-dideoxy-beta-L-xylose; dTDP-4-methylamino-2,4-dideoxy-beta-L-xylose; dTDP-4-ethylamino-3-O-methyl-2,4-dideoxy-L-threo-pentopyranose; dTDP-3-methyl-4-oxo-alpha-D-ribopyranose; dTDP-madurosamine

Modules complete in this genome:
  dTDP-L-Rha biosynthesis, Glc-1P => dTDP-L-Rha (M00793)

Related pathways:
  Novobiocin biosynthesis; Amino sugar and nucleotide sugar metabolism; Streptomycin biosynthesis
